# Novobiocin biosynthesis - Candidatus Endomicrobiellum trichonymphae Rs-D17 genomovar Ri2008
KEGG pathway rsd00401
Organism: Candidatus Endomicrobiellum trichonymphae Rs-D17 genomovar Ri2008 (Prokaryotes > Bacteria > Elusimicrobiota > Endomicrobiellum)
The steps and any description are KEGG's general ones. This genome's genes are matched to them by orthology.
Only part of this genome's gene assignments is listed here.
Class: Metabolism > Biosynthesis of other secondary metabolites

Reactions
L-Tyrosine <=> 3-(4-Hydroxyphenyl)pyruvate. L-Tyrosine + 2-Oxoglutarate <=> 3-(4-Hydroxyphenyl)pyruvate + L-Glutamate (R00734, EC 2.6.1.1, 2.6.1.9). Catalysed by aspartate aminotransferase: TGRD_526, TGRD_536; histidinol-phosphate aminotransferase: TGRD_535, TGRD_545, TGRD_665.
Prephenate => 3-(4-Hydroxyphenyl)pyruvate. Prephenate + NAD+ <=> 3-(4-Hydroxyphenyl)pyruvate + CO2 + NADH + H+ (R01728, EC 1.3.1.12). Catalysed by prephenate dehydrogenase: TGRD_543.
